Fatty acid elongation in Sutterella faecalis
Subsystem of 2584944.3 (emmamglass/ProbioticsAndWomensHealth), a genome-scale metabolic model of Sutterella faecalis. It holds 7 reactions and 2 genes.
The model file names no subsystems; reactions are grouped by the subsystem or pathway that their identifiers have in BiGG, VMH, KEGG or MetaCyc, so a group may be only a fragment of its pathway.
The model names genes by KEGG entries, such as dex:HWD60_13890. These are probably homologs, not this organism's own genes.

1. Enoyl-Coa Hydratase (C8:0), EC 4.2.1.17, 4.2.1.74
   (S)-Hydroxyoctanoyl-CoA <-> H2O + (2E)-Octenoyl-CoA  (cytosol)
   Genes: dex:HWD60_13890 or zdf:AN401_12610

2. Enoyl-Coa Hydratase (C6:0), EC 4.2.1.-, 4.2.1.17, 4.2.1.74
   (S)-Hydroxyhexanoyl-CoA <-> H2O + (2E)-Hexenoyl-CoA  (cytosol)
   Genes: dex:HWD60_13890 or zdf:AN401_12610

3. Enoyl-Coa Hydratase (C14:0), EC 4.2.1.17, 4.2.1.74
   (S)-3-Hydroxytetradecanoyl-CoA <-> H2O + (2E)-Tetradecenoyl-CoA  (cytosol)
   Genes: dex:HWD60_13890 or zdf:AN401_12610

4. Enoyl-Coa Hydratase (C12:0), EC 4.2.1.17, 4.2.1.74
   (S)-3-Hydroxydodecanoyl-CoA <-> H2O + (2E)-Dodecenoyl-CoA  (cytosol)
   Genes: dex:HWD60_13890 or zdf:AN401_12610

5. Enoyl-Coa Hydratase (C10:0), EC 4.2.1.17, 4.2.1.74
   (S)-Hydroxydecanoyl-CoA <-> H2O + (2E)-Decenoyl-CoA  (cytosol)
   Genes: dex:HWD60_13890 or zdf:AN401_12610

6. (3S)-3-Hydroxyacyl-CoA hydro-lyase, EC 4.2.1.-, 4.2.1.134, 4.2.1.17
   (S)-3-Hydroxyacyl-CoA <-> trans-2-Enoyl-CoA + H2O  (cytosol)
   Genes: dex:HWD60_13890

7. Enoyl-Coa Hydratase (C16:0), EC 4.2.1.17, 4.2.1.74
   (S)-3-Hydroxyhexadecanoyl-CoA <-> H2O + (2E)-Hexadecenoyl-CoA  (cytosol)
   Genes: dex:HWD60_13890 or zdf:AN401_12610

Genes: dex:HWD60_13890, zdf:AN401_12610